Organism: Trypanosoma theileri. Proteins placed by automatic annotation (unreviewed entries).

Sub-pathway: N-acetyl-alpha-D-glucosamine 1-phosphate from alpha-D-glucosamine 6-phosphate (route I)
Step 1 of 2: glucosamine-phosphate N-acetyltransferase (EC 2.3.1.4). Genes: TM35_000241080 (A0A1X0NQZ8)
  D-glucosamine 6-phosphate + acetyl-CoA = N-acetyl-D-glucosamine 6-phosphate + CoA + H(+) [RHEA:10292]
Step 2 of 2: phosphoacetylglucosamine mutase (EC 5.4.2.3). Genes: TM35_000271850 (A0A1X0NPH2)
  N-acetyl-alpha-D-glucosamine 1-phosphate = N-acetyl-D-glucosamine 6-phosphate [RHEA:23804]

Not placed at a step:
Other members. Genes: TM35_000301900 (A0A1X0NPT9)

Pathway: UDP-N-acetyl-alpha-D-glucosamine biosynthesis (nucleotide-sugar biosynthesis) in Trypanosoma theileri.
